L-arginine biosynthesis in Actibacterium mucosum KCTC 23349

Class: Amino-acid biosynthesis. Proteins placed by automatic annotation (unreviewed entries).

Sub-pathway: N(2)-acetyl-L-ornithine from L-glutamate
Step 1 of 4: amino-acid N-acetyltransferase (EC 2.3.1.1); glutamate N-acetyltransferase (EC 2.3.1.35). Genes: argJ (ACMU_01995, A0A037ZP14)
  L-glutamate + acetyl-CoA = N-acetyl-L-glutamate + CoA + H(+) [RHEA:24292]
  N(2)-acetyl-L-ornithine + L-glutamate = N-acetyl-L-glutamate + L-ornithine [RHEA:15349]
Step 2 of 4: acetylglutamate kinase (EC 2.7.2.8). Genes: argB (ACMU_16890, A0A037ZIY9)
  N-acetyl-L-glutamate + ATP = N-acetyl-L-glutamyl 5-phosphate + ADP [RHEA:14629]
Step 3 of 4: N-acetyl-gamma-glutamyl-phosphate reductase (EC 1.2.1.38). Genes: argC (ACMU_17515, A0A037ZEF1)
  N-acetyl-L-glutamate 5-semialdehyde + phosphate + NADP(+) = N-acetyl-L-glutamyl 5-phosphate + NADPH + H(+) [RHEA:21588]
Step 4 of 4: acetylornithine transaminase (EC 2.6.1.11). Genes: argD (ACMU_10445, A0A037ZKS9)
  N(2)-acetyl-L-ornithine + 2-oxoglutarate = N-acetyl-L-glutamate 5-semialdehyde + L-glutamate [RHEA:18049]

Sub-pathway: carbamoyl phosphate from bicarbonate
Step 1 of 1: carbamoyl-phosphate synthase (glutamine-hydrolyzing) (EC 6.3.5.5). Genes: carA (ACMU_03860, A0A037ZDL5)
  hydrogencarbonate + L-glutamine + 2 ATP + H2O = carbamoyl phosphate + L-glutamate + 2 ADP + phosphate + 2 H(+) [RHEA:18633]
  L-glutamine + H2O = L-glutamate + NH4(+) [RHEA:15889]
Step 1 of 1: carbamoyl-phosphate synthase (glutamine-hydrolyzing) (EC 6.3.5.5); carbamoyl-phosphate synthase (ammonia) (EC 6.3.4.16). Genes: carB (ACMU_10625, A0A037ZJB2)
  hydrogencarbonate + L-glutamine + 2 ATP + H2O = carbamoyl phosphate + L-glutamate + 2 ADP + phosphate + 2 H(+) [RHEA:18633]
  hydrogencarbonate + NH4(+) + 2 ATP = carbamoyl phosphate + 2 ADP + phosphate + 2 H(+) [RHEA:18029]

Sub-pathway: L-arginine from L-ornithine and carbamoyl phosphate
Step 2 of 3: argininosuccinate synthase (EC 6.3.4.5). Genes: argG (ACMU_01850, A0A037ZMD8)
  L-citrulline + L-aspartate + ATP = 2-(N(omega)-L-arginino)succinate + AMP + diphosphate + H(+) [RHEA:10932]
Step 3 of 3: argininosuccinate lyase (EC 4.3.2.1). Genes: argH (ACMU_11670, A0A037ZIG8), argH (ACMU_10110, A0A037ZMP9)
  2-(N(omega)-L-arginino)succinate = fumarate + L-arginine [RHEA:24020]
